# Glycosaminoglycan degradation - Parus major (Great Tit)
KEGG pathway pmaj00531
Organism: Parus major (Great Tit) (Eukaryotes > Animals > Birds > Passeriformes)
Derived from the reference map by orthology, which does not show that the pathway is active here.
Class: Metabolism > Glycan biosynthesis and metabolism

Heparan sulfate degradation (module M00078, complete in this genome):
1) Heparan sulfate <=> (GlcA)2 (GlcN)1 (GlcNAc)1 (LIdoA)1 (S)4. Heparan sulfate + H2O <=> Heparan sulfate + G13034 (R07811, EC 3.2.1.166, 3.2.1.-). Catalysed by heparanase: HPSE (107203573); heparanase 2: HPSE2 (107206892).
2) (GlcA)2 (GlcN)1 (GlcNAc)1 (LIdoA)1 (S)4 => (GlcA)2 (GlcN)1 (GlcNAc)1 (LIdoA)1 (S)3. G13034 + H2O <=> G13035 + Sulfate (R07812, EC 3.1.6.13). Catalysed by iduronate 2-sulfatase: IDS (107204060).
3) (GlcA)2 (GlcN)1 (GlcNAc)1 (LIdoA)1 (S)3 => (GlcA)2 (GlcN)1 (GlcNAc)1 (S)3. G13035 + H2O <=> G13036 + L-Iduronic acid (R07813, EC 3.2.1.76). Catalysed by L-iduronidase: IDUA (107216336).
4) (GlcA)2 (GlcN)1 (GlcNAc)1 (S)3 => (GlcA)2 (GlcN)1 (GlcNAc)1 (S)2. G13036 + H2O <=> G13037 + Sulfate (R07814, EC 3.10.1.1). Catalysed by N-sulfoglucosamine sulfohydrolase: SGSH (107212385).
5) (GlcA)2 (GlcN)1 (GlcNAc)1 (S)2 => (GlcA)2 (GlcNAc)2 (S)2. Acetyl-CoA + G13037 <=> CoA + G13038 (R07815, EC 2.3.1.78). Catalysed by heparan-alpha-glucosaminide N-acetyltransferase: HGSNAT (107203298).
6) (GlcA)2 (GlcNAc)2 (S)2 => (GlcA)2 (GlcNAc)1 (S)2. G13038 + H2O <=> G13039 + N-Acetyl-D-glucosamine (R07816, EC 3.2.1.50). Catalysed by alpha-N-acetylglucosaminidase: NAGLU (107215088).
7) (GlcA)2 (GlcNAc)1 (S)2 => (GlcA)2 (GlcNAc)1 (S)1. Reaction R07817. No gene is listed for this step.
8) (GlcA)2 (GlcNAc)1 (S)1 => (GlcA)1 (GlcNAc)1 (S)1. G13040 + H2O <=> G09660 + D-Glucuronate (R07818, EC 3.2.1.31). Catalysed by beta-glucuronidase: GUSB (107212747).
9) (GlcA)1 (GlcNAc)1 (S)1 => (GlcA)1 (GlcNAc)1. G09660 + H2O <=> G02632 + Sulfate (R07819, EC 3.1.6.14). Catalysed by N-acetylglucosamine-6-sulfatase: GNS (107204380).

Keratan sulfate degradation (module M00079, complete in this genome):
1) Keratan sulfate => (Gal)2 (GlcNAc)2 (S)3. Reaction R07805. No gene is listed for this step.
2) (Gal)2 (GlcNAc)2 (S)3 => (Gal)2 (GlcNAc)2 (S)2. G01945 + H2O <=> G01977 + Sulfate (R07806, EC 3.1.6.4). Catalysed by N-acetylgalactosamine-6-sulfatase: GALNS (107209820).
3) (Gal)2 (GlcNAc)2 (S)2 => (Gal)1 (GlcNAc)2 (S)2. G01977 + H2O <=> G13073 + D-Galactose (R07807, EC 3.2.1.23). Catalysed by beta-galactosidase: GLB1 (107200231).
4) (Gal)1 (GlcNAc)2 (S)2 => (Gal)1 (GlcNAc)2 (S)1. G13073 + H2O <=> G13074 + Sulfate (R07808, EC 3.1.6.14). Catalysed by N-acetylglucosamine-6-sulfatase: GNS.
5) (Gal)1 (GlcNAc)2 (S)1 => (Gal)1 (GlcNAc)1 (S)1. G13074 + H2O <=> G01391 + N-Acetyl-D-glucosamine (R07809, EC 3.2.1.52). Catalysed by hexosaminidase: HEXA (107209577), HEXB (107215894).
- Alternative to steps 4-5: (Gal)1 (GlcNAc)2 (S)2 => (Gal)1 (GlcNAc)1 (S)1. G13073 + H2O <=> G01391 + N-Acetyl-D-glucosamine 6-sulfate (R07810, EC 3.2.1.52). Catalysed by hexosaminidase: HEXA, HEXB.

Dermatan sulfate degradation (module M00076, complete in this genome):
1) Dermatan sulfate => (GalNAc)2 (GlcA)1 (LIdoA)1 (S)3. Reaction R07820. No gene is listed for this step.
2) (GalNAc)2 (GlcA)1 (LIdoA)1 (S)3 => (GalNAc)2 (GlcA)1 (LIdoA)1 (S)2. G13041 + H2O <=> G13042 + Sulfate (R07821, EC 3.1.6.13). Catalysed by iduronate 2-sulfatase: IDS.
3) (GalNAc)2 (GlcA)1 (LIdoA)1 (S)2 => (GalNAc)2 (GlcA)1 (S)2. G13042 + H2O <=> G12336 + L-Iduronic acid (R07822, EC 3.2.1.76). Catalysed by L-iduronidase: IDUA.
4) (GalNAc)2 (GlcA)1 (S)2 => (GalNAc)2 (GlcA)1 (S)1. G12336 + H2O <=> G13043 + Sulfate (R07823, EC 3.1.6.12). Catalysed by arylsulfatase B: ARSB (107216097).
5) (GalNAc)2 (GlcA)1 (S)1 => DWA-2. G13043 + H2O <=> DWA-2 + N-Acetylgalactosamine (R07824, EC 3.2.1.35). Catalysed by hyaluronoglucosaminidase: 107204172, SPAM1 (107204979), 107210418, HYAL2 (107210441), HYAL1 (107210442).

Further reactions:
- (GalNAc)2 (GlcA)1 (S)2 => DWA-2. G12336 + H2O <=> DWA-2 + N-Acetylgalactosamine 4-sulfate (R07825, EC 3.2.1.35). Catalysed by hyaluronoglucosaminidase: 107204172, SPAM1, 107210418, HYAL2, HYAL1.
- Hyaluronic acid => (GlcA)2 (GlcNAc)2. Hyaluronic acid + H2O <=> Hyaluronic acid + G00526 (R10905, EC 3.2.1.35). Catalysed by hyaluronoglucosaminidase: 107204172, SPAM1, 107210418, HYAL2, HYAL1.
- (GlcA)2 (GlcNAc)2 => (GlcA)1 (GlcNAc)2. G00526 + H2O <=> G00711 + D-Glucuronate (R10830, EC 3.2.1.31). Catalysed by beta-glucuronidase: GUSB.

Modules complete in this genome:
- Dermatan sulfate degradation (M00076)
- Chondroitin sulfate degradation (M00077)
- Heparan sulfate degradation (M00078)
- Keratan sulfate degradation (M00079)
